Protoheme biosynthesis in Caldovatus sediminis

Class: Porphyrin-containing compound metabolism. Proteins placed by automatic annotation (unreviewed entries).

Sub-pathway: protoheme from protoporphyrin-IX
Step 1 of 1: protoporphyrin ferrochelatase (EC 4.98.1.1); coproporphyrin ferrochelatase (EC 4.99.1.9). Genes: hemH (GCM10010964_20480, A0A8J3EC48)
  heme b + 2 H(+) = protoporphyrin IX + Fe(2+) [RHEA:22584]
  Fe-coproporphyrin III + 2 H(+) = coproporphyrin III + Fe(2+) [RHEA:49572]
